L-isoleucine biosynthesis in Aphis craccivora

Class: Amino-acid biosynthesis. Proteins placed by automatic annotation (unreviewed entries).

Sub-pathway: L-isoleucine from 2-oxobutanoate
Step 3 of 4: dihydroxy-acid dehydratase (EC 4.2.1.9). Genes: FWK35_00037938 (A0A6G0VMZ3)
  (2R)-2,3-dihydroxy-3-methylbutanoate = 3-methyl-2-oxobutanoate + H2O [RHEA:24809]
  (2R,3R)-2,3-dihydroxy-3-methylpentanoate = (S)-3-methyl-2-oxopentanoate + H2O [RHEA:27694]
